Pathway: Secondary bile acid biosynthesis - Paenalcaligenes hominis
KEGG pathway phn00121
Organism: Paenalcaligenes hominis (Prokaryotes > Bacteria > Betaproteobacteria > Paenalcaligenes)
Genes are placed on KEGG's reference pathway by orthology. The organism may not use every step.
Class: Metabolism > Lipid metabolism

The secondary bile acids are derived from the primary bile acids by the enzymatic action of intestinal bacteria through the process of deconjugation and dehydroxylation. The secondary bile acids in humans include deoxycholic acid and lithocholic acid, formed from the 7alpha-dehydroxylation of cholic acid and chenodeoxycholic acid, respectively.

## Genes
* PAEH1_09890: hydrolase [K01442; EC 3.5.1.24]
